L-threonine biosynthesis in Roseateles aquatilis

Class: Amino-acid biosynthesis. Proteins placed by automatic annotation (unreviewed entries).

Sub-pathway: L-threonine from L-aspartate
Step 1 of 5: aspartate kinase (EC 2.7.2.4). Genes: CDN99_10530 (A0A246JGA7)
  L-aspartate + ATP = 4-phospho-L-aspartate + ADP [RHEA:23776]
Step 2 of 5: aspartate-semialdehyde dehydrogenase (EC 1.2.1.11). Genes: asd (CDN99_24760, A0A246IV55)
  L-aspartate 4-semialdehyde + phosphate + NADP(+) = 4-phospho-L-aspartate + NADPH + H(+) [RHEA:24284]
Step 4 of 5: homoserine kinase (EC 2.7.1.39). Genes: thrB (CDN99_18845, A0A246J5X6)
  L-homoserine + ATP = O-phospho-L-homoserine + ADP + H(+) [RHEA:13985]

Not placed at a step:
Other members. Genes: CDN99_21930 (A0A246IZI6)
